Organism: Nocardioides immobilis. Proteins placed by automatic annotation (unreviewed entries).

Sub-pathway: N-formimidoyl-L-glutamate from L-histidine
Step 1 of 3: histidine ammonia-lyase (EC 4.3.1.3). Genes: hutH (D0Z08_15845, A0A417Y0L5)
  L-histidine = trans-urocanate + NH4(+) [RHEA:21232]
Step 2 of 3: urocanate hydratase (EC 4.2.1.49). Genes: hutU (D0Z08_15840, A0A417Y0F8)
  4-imidazolone-5-propanoate = trans-urocanate + H2O [RHEA:13101]
Step 3 of 3: imidazolonepropionase (EC 3.5.2.7). Genes: hutI (D0Z08_15825, A0A417Y0K4)
  4-imidazolone-5-propanoate + H2O = N-formimidoyl-L-glutamate [RHEA:23660]

Pathway: L-histidine degradation into L-glutamate (amino-acid degradation) in Nocardioides immobilis.
